Phytohormone action > gibberellin > biosynthesis > ent-kaurene oxidase
Triticum aestivum, MapMan bin assignment (PLAZA 5.0)

Identifier: 11.6.1.3
Parent bin: Phytohormone action > gibberellin > biosynthesis

Genes assigned to this bin (3):
- LOC100859955 (ent-kaurenoic acid oxidase 1)
- LOC123088429 (ent-kaurenoic acid oxidase 1)
- LOC123152052 (ent-kaurenoic acid oxidase 1)
